Phytohormone action > signalling peptides > NCRP (non-cysteine-rich-peptide) category > CEP-peptide activity > CEP-peptide receptor (CEPR)
Spirodela polyrhiza, MapMan bin assignment (PLAZA 5.0)

Identifier: 11.10.1.3.2
Parent bin: Phytohormone action > signalling peptides > NCRP (non-cysteine-rich-peptide) category > CEP-peptide activity

Genes assigned to this bin (2):
- Spipo0G0097100
- Spipo2G0107300
